Organism: Streptomyces himastatinicus ATCC 53653. Proteins placed by automatic annotation (unreviewed entries).

Sub-pathway: (S)-malate from isocitrate
Step 2 of 2: malate synthase (EC 2.3.3.9). Genes: SSOG_02168 (D9W6C5)
  glyoxylate + acetyl-CoA + H2O = (S)-malate + CoA + H(+) [RHEA:18181]

Pathway: glyoxylate cycle (carbohydrate metabolism) in Streptomyces himastatinicus ATCC 53653.
